GA12 biosynthesis

Organism: Nelumbo nucifera
Source: Plant Reactome R-NNU-1119557; GO: gibberellin 12 biosynthetic process (GO:0033470)

Inferred computationally, by protein orthology, from the curated rice pathway; names of forms and residue numbers follow that pathway's proteins.

Part of: Hormone signaling, transport, and metabolism

Steps in order:

Reaction 1: Ent-kaurene oxidase
Inputs: ent-kaur-16-ene + O2 + NADPH + H+
Outputs: H2O + NADP+ + ent-kaur-16-en-19-ol
Location: cytosol
Where:
  ent-kaur-16-ene = ent-kaurene
Next: step 2

Reaction 2: ent-kaur-16-en-19-ol+NADPH+H++O2->ent-kaur-16-en-19-al+NADP++H2O
Inputs: ent-kaur-16-en-19-ol + NADPH + H+ + O2
Outputs: ent-kaur-16-en-19-al + NADP+ + H2O
Location: cytosol
Next: step 3

Reaction 3: ent-kaur-16-en-19-al+NADPH+H++O2->ent-kaurenoate+NADP++H2O
Inputs: ent-kaur-16-en-19-al + NADPH + H+ + O2
Outputs: ent-kaurenoate + NADP+ + H2O
Location: cytosol
Catalyst: NNU_05530-RA [endoplasmic reticulum membrane], ent-kaurene oxidase activity (EC 1.14.14.86)
Where:
  ent-kaurenoate = ent-kaur-16-en-19-oic acid
Next: step 4

Reaction 4: Ent-kaurenoic acid oxidase
Inputs: ent-kaurenoate + O2 + NADPH + H+
Outputs: ent-7-alpha-hydroxykaurenoate + H2O + NADP+
Location: cytosol
Catalyst: Homologues of Ent-kaurenoic acid oxidase (LOC_OS06G02019.1), ent-kaurenoic acid monooxygenase activity (EC 1.14.14.107)
Where:
  ent-7-alpha-hydroxykaurenoate = ent-7alpha-hydroxykaur-16-en-19-oic acid
  Homologues of Ent-kaurenoic acid oxidase (LOC_OS06G02019.1) = any of NNU_24154-RA, NNU_00404-RA
Next: step 5

Reaction 5: ent-7-alpha-hydroxykaurenoate+NADPH+H++O2->GA12-aldehyde+NADP++H2O
Inputs: ent-7-alpha-hydroxykaurenoate + NADPH + H+ + O2
Outputs: GA12-aldehyde + NADP+ + H2O
Location: cytosol
Catalyst: Homologues of Ent-kaurenoic acid oxidase (LOC_OS06G02019.1), obsolete ent-7-alpha-hydroxykaurenoate oxidase activity
Where:
  GA12-aldehyde = gibberellin A12 aldehyde
Next: step 6

Reaction 6: GA12-aldehyde+NADPH+O2->GA12+NADP++H2O
Inputs: GA12-aldehyde + NADPH + H+ + O2
Outputs: GA12 + NADP+ + H2O
Location: cytosol
Catalyst: Homologues of Ent-kaurenoic acid oxidase (LOC_OS06G02019.1), obsolete gibberellin 12-aldehyde oxidase activity
Where:
  GA12 = gibberellin A12

Genes (3): NNU_00404-RA, NNU_05530-RA, NNU_24154-RA